Pathway: Pentose phosphate pathway - Bartonella grahamii
KEGG pathway bgr00030
Organism: Bartonella grahamii (Prokaryotes > Bacteria > Alphaproteobacteria > Bartonella)
Derived from the reference map by orthology, which does not show that the pathway is active here.
Class: Metabolism > Carbohydrate metabolism

Pentose phosphate pathway, non-oxidative phase, fructose-6P => ribose-5P (module M00007, complete in this genome)
1) D-Fructose 6-phosphate + D-Glyceraldehyde 3-phosphate <=> D-Erythrose 4-phosphate + D-Xylulose 5-phosphate (R01067, EC 2.2.1.1). Catalysed by transketolase: tktA (Bgr_18530).
2) D-Erythrose 4-phosphate + D-Fructose 6-phosphate <=> Sedoheptulose 7-phosphate + D-Glyceraldehyde 3-phosphate. Sedoheptulose 7-phosphate + D-Glyceraldehyde 3-phosphate <=> D-Erythrose 4-phosphate + D-Fructose 6-phosphate (R08575, EC 2.2.1.2). Catalysed by transaldolase: talC (Bgr_18880).
3) Sedoheptulose 7-phosphate + D-Glyceraldehyde 3-phosphate <=> D-Ribose 5-phosphate + D-Xylulose 5-phosphate (R01641, EC 2.2.1.1). Catalysed by transketolase: tktA.
4) D-Xylulose 5-phosphate <=> D-Ribulose 5-phosphate. D-Ribulose 5-phosphate <=> D-Xylulose 5-phosphate (R01529, EC 5.1.3.1). Catalysed by ribulose-phosphate 3-epimerase: rpe (Bgr_11950).
5) D-Ribulose 5-phosphate <=> D-Ribose 5-phosphate. D-Ribose 5-phosphate <=> D-Ribulose 5-phosphate (R01056, EC 5.3.1.6). Catalysed by ribose 5-phosphate isomerase A: rpiA (Bgr_07260).

Entner-Doudoroff pathway, glucose-6P => glyceraldehyde-3P + pyruvate (module M00008, complete in this genome)
1) beta-D-Glucose 6-phosphate => D-Glucono-1,5-lactone 6-phosphate. beta-D-Glucose 6-phosphate + NADP+ <=> D-Glucono-1,5-lactone 6-phosphate + NADPH + H+ (R02736, EC 1.1.1.363, 1.1.1.49). Catalysed by glucose-6-phosphate 1-dehydrogenase: zwf (Bgr_04210).
2) D-Glucono-1,5-lactone 6-phosphate => 6-Phospho-D-gluconate. D-Glucono-1,5-lactone 6-phosphate + H2O <=> 6-Phospho-D-gluconate (R02035, EC 3.1.1.31). Catalysed by 6-phosphogluconolactonase: pgl (Bgr_04220).
3) 6-Phospho-D-gluconate => 2-Dehydro-3-deoxy-6-phospho-D-gluconate. 6-Phospho-D-gluconate <=> 2-Dehydro-3-deoxy-6-phospho-D-gluconate + H2O (R02036, EC 4.2.1.12). Catalysed by phosphogluconate dehydratase: edd (Bgr_04230).
4) 2-Dehydro-3-deoxy-6-phospho-D-gluconate <=> D-Glyceraldehyde 3-phosphate + Pyruvate (R05605, EC 4.1.2.14). Catalysed by 2-dehydro-3-deoxyphosphogluconate aldolase / (4S)-4-hydroxy-2-oxoglutarate aldolase: eda (Bgr_15590).

Pentose phosphate pathway (Pentose phosphate cycle) (module M00004, partly present)
1) beta-D-Glucose 6-phosphate => D-Glucono-1,5-lactone 6-phosphate. Reaction R02736 (zwf), as in step 1 of module M00008. Alternatively: beta-D-Glucose 6-phosphate + NAD+ <=> D-Glucono-1,5-lactone 6-phosphate + NADH + H+ (R10907, EC 1.1.1.363). Catalysed by glucose-6-phosphate 1-dehydrogenase: zwf.
2) D-Glucono-1,5-lactone 6-phosphate => 6-Phospho-D-gluconate. Reaction R02035 (pgl), as in step 2 of module M00008.
3) 6-Phospho-D-gluconate => D-Ribulose 5-phosphate. Reaction R01528 or R10221. No gene is listed for this step.
4) D-Ribulose 5-phosphate <=> D-Xylulose 5-phosphate. Reaction R01529 (rpe), as in step 4 of module M00007.
5) From the product of step 3: D-Ribulose 5-phosphate <=> D-Ribose 5-phosphate. Reaction R01056 (rpiA), as in step 5 of module M00007.
6) D-Ribose 5-phosphate + D-Xylulose 5-phosphate <=> Sedoheptulose 7-phosphate + D-Glyceraldehyde 3-phosphate. Reaction R01641 (tktA), as in step 3 of module M00007.
7) Sedoheptulose 7-phosphate + D-Glyceraldehyde 3-phosphate <=> D-Erythrose 4-phosphate + D-Fructose 6-phosphate. Reaction R08575 (talC), as in step 2 of module M00007.
8) D-Erythrose 4-phosphate + D-Xylulose 5-phosphate <=> D-Fructose 6-phosphate + D-Glyceraldehyde 3-phosphate. Reaction R01067 (tktA), as in step 1 of module M00007.
9) D-Fructose 6-phosphate <=> alpha-D-Glucose 6-phosphate. alpha-D-Glucose 6-phosphate <=> D-Fructose 6-phosphate (R13199, EC 5.3.1.9). Catalysed by glucose-6-phosphate isomerase: gpi (Bgr_01370).
10) alpha-D-Glucose 6-phosphate <=> beta-D-Glucose 6-phosphate (R02739, EC 5.3.1.9). Catalysed by glucose-6-phosphate isomerase: gpi.

Further reactions
  D-Fructose 1,6-bisphosphate <=> D-Glyceraldehyde 3-phosphate. D-Fructose 1,6-bisphosphate <=> Glycerone phosphate + D-Glyceraldehyde 3-phosphate (R01068, EC 4.1.2.13). Catalysed by fructose-bisphosphate aldolase, class I: fbaB (Bgr_18500).
  D-Ribose 5-phosphate <=> 5-Phospho-alpha-D-ribose 1-diphosphate. ATP + D-Ribose 5-phosphate <=> AMP + 5-Phospho-alpha-D-ribose 1-diphosphate (R01049, EC 2.7.6.1). Catalysed by ribose-phosphate pyrophosphokinase: prsA (Bgr_05390).
  D-Fructose 1,6-bisphosphate => D-Fructose 6-phosphate. D-Fructose 1,6-bisphosphate + H2O <=> D-Fructose 6-phosphate + Orthophosphate (R00762, EC 3.1.3.11). Catalysed by fructose-1,6-bisphosphatase II / sedoheptulose-1,7-bisphosphatase: glpX (Bgr_12250).
  alpha-D-Glucose 6-phosphate <=> beta-D-Fructose 6-phosphate (R02740, EC 5.3.1.9). Catalysed by glucose-6-phosphate isomerase: gpi.
  alpha-D-Ribose 1-phosphate <=> D-Ribose 5-phosphate (R01057, EC 5.4.2.2). Catalysed by phosphoglucomutase: pgm (Bgr_15070).

Modules complete in this genome
  PRPP biosynthesis, ribose-5P => PRPP (M00005)
  Pentose phosphate pathway, non-oxidative phase, fructose-6P => ribose-5P (M00007)
  Entner-Doudoroff pathway, glucose-6P => glyceraldehyde-3P + pyruvate (M00008)
